# Cell wall organisation > lignin > monolignol biosynthesis > cinnamyl-alcohol dehydrogenase

Organism: Aegilops tauschii
Source: MapMan bin assignment (PLAZA 5.0)

Genes assigned to this bin (1):
- AET6Gv20438400

Identifier: 21.6.1.8
Parent bin: Cell wall organisation > lignin > monolignol biosynthesis
